Organism: Rahnella aquatilis CIP 78.65 = ATCC 33071. Proteins placed by automatic annotation (unreviewed entries).

Sub-pathway: phosphatidylethanolamine from CDP-diacylglycerol
Step 2 of 2: phosphatidylserine decarboxylase (EC 4.1.1.65). Genes: psd (Rahaq2_0443, H2IS49)
  a 1,2-diacyl-sn-glycero-3-phospho-L-serine + H(+) = a 1,2-diacyl-sn-glycero-3-phosphoethanolamine + CO2 [RHEA:20828]

Pathway: phosphatidylethanolamine biosynthesis (phospholipid metabolism) in Rahnella aquatilis CIP 78.65 = ATCC 33071.
